One subsystem of 1851429.3 (emmamglass/ProbioticsAndWomensHealth), a genome-scale metabolic model of Christensenella intestinihominis: 49 reactions and 43 genes.
The model file names no subsystems; reactions are grouped by the subsystem or pathway that their identifiers have in BiGG, VMH, KEGG or MetaCyc, so a group may be only a fragment of its pathway.
Identifiers like ctc:CTC_01706 are KEGG genes, often of other species, which seem to stand in for this genome's matching genes.

- L-Glutamine + H2O + 2 ATP + H2CO3 → Carbamoylphosphate + 2 ADP + Phosphate + L-Glutamate + 2 H+ in the cytosol. CARBPSYN-RXN (EC 6.3.5.5), encoded by ctc:CTC_01706 or haxi:HAALTHF_04080n or cmiu:B1H56_04965 or cmiu:B1H56_06680.
- L-Aspartate + Carbamoylphosphate → Phosphate + H+ + N-Carbamoyl-L-aspartate in the cytosol. ASPCARBTRANS-RXN (EC 2.1.3.2), encoded by cmiu:B1H56_02505 or cmiu:B1H56_02500.
- N-Carbamoyl-L-aspartate + H+ ⇌ H2O + S-Dihydroorotate in the cytosol. Dihydroorotase (EC 3.5.2.3), encoded by cmiu:B1H56_04975.
- NAD + S-Dihydroorotate ⇌ Orotate + NADH + H+ in the cytosol. (S)-Dihydroorotate:Nad+ Oxidoreductase (EC 1.3.1.14, 1.3.3.2), encoded by amij:EQM06_04225 or cmiu:B1H56_04955.
- PPi + H+ + Orotidylic acid ⇌ PRPP + Orotate in the cytosol. OPRT (EC 2.4.2.10), encoded by halm:FCF25_08470 or cmiu:B1H56_04950.
- Uracil + PRPP → PPi + H+ + UMP in the cytosol. UMP diphosphorylase (EC 2.4.2.9), encoded by cmiu:B1H56_00195 or cmiu:B1H56_04985.
- ITP + Uridine ⇌ IDP + UMP + H+ in the cytosol. ITP:uridine 5'-phosphotransferase (EC 2.7.1.48), encoded by ial:IALB_0134.
- ITP + Cytidine ⇌ CMP + H+ + IDP in the cytosol. ITP:cytidine 5'-phosphotransferase (EC 2.7.1.48), encoded by ial:IALB_0134.
- dUTP + Uridine ⇌ dUDP + H+ + UMP in the cytosol. dUTP:uridine 5'-phosphotransferase (EC 2.7.1.48), encoded by ial:IALB_0134.
- dGTP + Uridine ⇌ dGDP + H+ + UMP in the cytosol. dGTP:uridine 5'-phosphotransferase (EC 2.7.1.48), encoded by ial:IALB_0134.
- GTP + Uridine ⇌ GDP + H+ + UMP in the cytosol. GTP:uridine 5'-phosphotransferase (EC 2.7.1.48), encoded by ial:IALB_0134.
- UTP + Uridine ⇌ UDP + H+ + UMP in the cytosol. UTP:uridine 5'-phosphotransferase (EC 2.7.1.48), encoded by ial:IALB_0134.
- Uridine + dCTP ⇌ H+ + UMP + dCDP in the cytosol. dCTP:uridine 5'-phosphotransferase (EC 2.7.1.48), encoded by ial:IALB_0134.
- Uridine + TTP ⇌ H+ + UMP + dTDP in the cytosol. dTTP:uridine 5'-phosphotransferase (EC 2.7.1.48), encoded by ial:IALB_0134.
- ATP + Uridine ⇌ ADP + H+ + UMP in the cytosol. ATP:uridine 5'-phosphotransferase (EC 2.7.1.48), encoded by ial:IALB_0134.
- dATP + Uridine ⇌ H+ + UMP + dADP in the cytosol. dATP:uridine 5'-phosphotransferase (EC 2.7.1.48), encoded by ial:IALB_0134.
- ATP + H+ + UMP ⇌ ADP + UDP in the cytosol. Ump Kinase (EC 2.7.4.14, 2.7.4.22, 2.7.4.4), encoded by cmiu:B1H56_04115 or cmiu:B1H56_03830 or anr:Ana3638_08375.
- H2O + UMP → Phosphate + Uridine in the cytosol. Rxnqt-4150 (EC 3.1.3.5), encoded by ibu:IB211_02953c or gpa:GPA_27650 or cmiu:B1H56_14160 or hip:CGSHiEE_04680 or cmiu:B1H56_03555 or cmiu:B1H56_07835.
- H2O + H+ + Cytidine ⇌ NH3 + Uridine in the cytosol. Cytidine Deaminase (EC 3.5.4.5), encoded by dau:Daud_2046.
- dATP + Cytidine ⇌ CMP + H+ + dADP in the cytosol. dATP:cytidine 5'-phosphotransferase (EC 2.7.1.48), encoded by ial:IALB_0134.
- TTP + Cytidine ⇌ dTDP + CMP + H+ in the cytosol. dTTP:cytidine 5'-phosphotransferase (EC 2.7.1.48), encoded by ial:IALB_0134.
- ATP + H+ + dTMP ⇌ ADP + dTDP in the cytosol. Thymidylate Kinase (EC 2.7.4.12, 2.7.4.13, 2.7.4.9), encoded by cmiu:B1H56_05665.
- dCTP + Cytidine ⇌ CMP + dCDP + H+ in the cytosol. dCTP:cytidine 5'-phosphotransferase (EC 2.7.1.48), encoded by ial:IALB_0134.
- CDP + trdrd ⇌ H2O + dCDP + trdox in the cytosol. 2'-Deoxycytidine diphosphate:oxidized-thioredoxin 2'-oxidoreductase (EC 1.17.4.1), encoded by cmiu:B1H56_03205 or bdo:EL88_08920.
- ATP + H+ + dCMP ⇌ ADP + dCDP in the cytosol. Cytidylate Kinase (EC 2.7.4.14, 2.7.4.25), encoded by cmiu:B1H56_03830 or anr:Ana3638_08375.
- trdox + NADPH + H+ ⇌ trdrd + NADP in the cytosol. Thioredoxin Reductase (Nadph) (EC 1.6.4.5, 1.8.1.9), encoded by cmiu:B1H56_10035 or chy:CHY_0560.
- UDP + trdrd ⇌ H2O + dUDP + trdox in the cytosol. 2'-Deoxyuridine 5'-diphosphate:oxidized-thioredoxin (EC 1.17.4.1), encoded by cmiu:B1H56_03205 or bdo:EL88_08920.
- dUTP + Cytidine ⇌ CMP + H+ + dUDP in the cytosol. dUTP:cytidine 5'-phosphotransferase (EC 2.7.1.48), encoded by ial:IALB_0134.
- ATP + H+ + dUMP ⇌ ADP + dUDP in the cytosol. ATP:dUMP phosphotransferase (EC 2.7.4.4, 2.7.4.9), encoded by cmiu:B1H56_05665.
- dGTP + Cytidine ⇌ CMP + H+ + dGDP in the cytosol. dGTP:cytidine 5'-phosphotransferase (EC 2.7.1.48), encoded by ial:IALB_0134.
- H2O + ATP + L-Glutamine + UTP → ADP + Phosphate + L-Glutamate + CTP + 2 H+ in the cytosol. CTP synthase (EC 6.3.4.2), encoded by cmiu:B1H56_02050 or hhm:BN341_18130.
- ATP + NH3 + UTP → ADP + Phosphate + CTP + 2 H+ in the cytosol. Utp:Ammonia Ligase (Adp-Forming) (EC 6.3.4.2), encoded by cmiu:B1H56_02050 or hhm:BN341_18130.
- 5-Methylcytosine + H2O + H+ ⇌ Thymine + NH3 in the cytosol. 5-Methylcytosine aminohydrolase (EC 3.5.4.1), encoded by loki:Lokiarch_40350.
- Cytosine + H2O + H+ → Uracil + NH3 in the cytosol. Cytosine aminohydrolase (EC 3.5.4.1), encoded by loki:Lokiarch_40350.
- Phosphate + Deoxyuridine ⇌ Uracil + deoxyribose-1-phosphate in the cytosol. deoxyuridine:orthophosphate 2-deoxy-D-ribosyltransferase (EC 2.4.2.1, 2.4.2.23, 2.4.2.3), encoded by cmiu:B1H56_03505.
- dCMP + H2O → Deoxycytidine + Phosphate in the cytosol. 5'-Nucleotidase (Dcmp) (EC 3.1.3.-, 3.1.3.5), encoded by ibu:IB211_02953c or gpa:GPA_27650 or cmiu:B1H56_14160 or cmiu:B1H56_00785 or hip:CGSHiEE_04680 or cmiu:B1H56_03555 or cmiu:B1H56_07835.
- H2O + H+ + Deoxycytidine ⇌ NH3 + Deoxyuridine in the cytosol. Deoxycytidine aminohydrolase (EC 3.5.4.14, 3.5.4.5), encoded by dau:Daud_2046.
- H2O + CMP → Phosphate + Cytidine in the cytosol. Cytidine-5'-Monophosphate Phosphohydrolase (EC 3.1.3.5, 3.1.3.91), encoded by ibu:IB211_02953c or gpa:GPA_27650 or cmiu:B1H56_14160 or hip:CGSHiEE_04680 or cmiu:B1H56_03555 or cmiu:B1H56_07835.
- UTP + Cytidine ⇌ UDP + CMP + H+ in the cytosol. UTP:cytidine 5'-phosphotransferase (EC 2.7.1.48), encoded by ial:IALB_0134.
- ATP + Cytidine ⇌ ADP + CMP + H+ in the cytosol. ATP:cytidine 5'-phosphotransferase (EC 2.7.1.-, 2.7.1.213, 2.7.1.48), encoded by ial:IALB_0134.
- GTP + Cytidine ⇌ GDP + CMP + H+ in the cytosol. GTP:cytidine 5'-phosphotransferase (EC 2.7.1.-, 2.7.1.48), encoded by ial:IALB_0134.
- H2O + dUTP → PPi + 2 H+ + dUMP in the cytosol. Dutp Pyrophosphatase (EC 3.6.1.19, 3.6.1.23), encoded by cmiu:B1H56_04930 or cmiu:B1H56_10620 or cst:CLOST_0588 or sgn:SGRA_3770 or ntr:B0W44_04475.
- dUMP + H2O → Deoxyuridine + Phosphate in the cytosol. 5'-Nucleotidase (Dump) (EC 3.1.3.5), encoded by ibu:IB211_02953c or gpa:GPA_27650 or cmiu:B1H56_14160 or cmiu:B1H56_00785 or hip:CGSHiEE_04680 or cmiu:B1H56_03555 or cmiu:B1H56_07835.
- H2O + H+ + dCMP ⇌ NH3 + dUMP in the cytosol. Dcmp Aminohydrolase (EC 3.5.4.12), encoded by cmiu:B1H56_04425.
- 5-10-Methylenetetrahydrofolate + dUMP + FADH2 ⇌ FAD + Tetrahydrofolate + dTMP in the cytosol. 5,10-Methylenetetrahydrofolate,Nadph:Dump C-Methyltransferase (EC 2.1.1.148), encoded by cmiu:B1H56_06085.
- dTMP + H2O → Thymidine + Phosphate in the cytosol. 5'-nucleotidase (dTMP) (EC 3.1.3.35, 3.1.3.5), encoded by ibu:IB211_02953c or gpa:GPA_27650 or cmiu:B1H56_14160 or cmiu:B1H56_00785 or hip:CGSHiEE_04680 or cmiu:B1H56_03555 or cmiu:B1H56_07835.
- Orotidylic acid + H+ → CO2 + UMP in the cytosol. ODCase (EC 4.1.1.23), encoded by cmiu:B1H56_04970.
- ATP + CMP + H+ ⇌ ADP + CDP in the cytosol. Cytidylate Kinase (EC 2.7.4.14, 2.7.4.25), encoded by cmiu:B1H56_03830 or anr:Ana3638_08375.
- Hydracrylic acid + NADP ⇌ 3-Oxopropanoate + NADPH + H+ in the cytosol. 3-Hydroxypropionate:Nadp+ Oxidoreductase (EC 1.1.1.-, 1.1.1.298), encoded by eame:GXP68_10390.

Subsystem: Pyrimidine metabolism